L-isoleucine biosynthesis in Candidatus Karelsulcia muelleri CARI

Class: Amino-acid biosynthesis. Proteins placed by automatic annotation (unreviewed entries).

Sub-pathway: 2-oxobutanoate from L-threonine
Step 1 of 1: threonine ammonia-lyase (EC 4.3.1.19). Genes: ilvA (SMCARI_284, E0TJV1)
  L-threonine = 2-oxobutanoate + NH4(+) [RHEA:22108]

Sub-pathway: L-isoleucine from 2-oxobutanoate
Step 1 of 4: acetolactate synthase (EC 2.2.1.6). Genes: ilvB (SMCARI_287, E0TJV4)
  2 pyruvate + H(+) = (2S)-2-acetolactate + CO2 [RHEA:25249]
Step 3 of 4: dihydroxy-acid dehydratase (EC 4.2.1.9). Genes: ilvD (SMCARI_288, E0TJV5)
  (2R,3R)-2,3-dihydroxy-3-methylpentanoate = (S)-3-methyl-2-oxopentanoate + H2O [RHEA:27694]
  (2R)-2,3-dihydroxy-3-methylbutanoate = 3-methyl-2-oxobutanoate + H2O [RHEA:24809]
Step 4 of 4: branched-chain-amino-acid transaminase (EC 2.6.1.42). Genes: ilvE (SMCARI_114, E0TJF3)
  L-isoleucine + 2-oxoglutarate = (S)-3-methyl-2-oxopentanoate + L-glutamate [RHEA:24801]
  L-valine + 2-oxoglutarate = 3-methyl-2-oxobutanoate + L-glutamate [RHEA:24813]
  L-leucine + 2-oxoglutarate = 4-methyl-2-oxopentanoate + L-glutamate [RHEA:18321]

Not placed at a step:
Other members. Genes: ilvC (SMCARI_285, E0TJV2)
